L-lysine biosynthesis via DAP pathway in Psychrobacter immobilis

Class: Amino-acid biosynthesis. Proteins placed by automatic annotation (unreviewed entries).

Sub-pathway: (S)-tetrahydrodipicolinate from L-aspartate
Step 1 of 4: aspartate kinase (EC 2.7.2.4). Genes: C8D84_103192 (A0A2V2A9U6)
  L-aspartate + ATP = 4-phospho-L-aspartate + ADP [RHEA:23776]
Step 2 of 4: aspartate-semialdehyde dehydrogenase (EC 1.2.1.11). Genes: asd (C8D84_103257, A0A2V1ZWV6)
  L-aspartate 4-semialdehyde + phosphate + NADP(+) = 4-phospho-L-aspartate + NADPH + H(+) [RHEA:24284]
Step 3 of 4: 4-hydroxy-tetrahydrodipicolinate synthase (EC 4.3.3.7). Genes: dapA (C8D84_104188, A0A2V2A480)
  L-aspartate 4-semialdehyde + pyruvate = (2S,4S)-4-hydroxy-2,3,4,5-tetrahydrodipicolinate + H2O + H(+) [RHEA:34171]
Step 4 of 4: 4-hydroxy-tetrahydrodipicolinate reductase (EC 1.17.1.8). Genes: dapB (C8D84_10433, A0A2V2A398)
  (S)-2,3,4,5-tetrahydrodipicolinate + NAD(+) + H2O = (2S,4S)-4-hydroxy-2,3,4,5-tetrahydrodipicolinate + NADH + H(+) [RHEA:35323]
  (S)-2,3,4,5-tetrahydrodipicolinate + NADP(+) + H2O = (2S,4S)-4-hydroxy-2,3,4,5-tetrahydrodipicolinate + NADPH + H(+) [RHEA:35331]

Sub-pathway: LL-2,6-diaminopimelate from (S)-tetrahydrodipicolinate (succinylase route)
Step 1 of 3: 2,3,4,5-tetrahydropyridine-2,6-dicarboxylate N-succinyltransferase (EC 2.3.1.117). Genes: dapD (C8D84_10146, A0A2V1ZXT2)
  (S)-2,3,4,5-tetrahydrodipicolinate + succinyl-CoA + H2O = (S)-2-succinylamino-6-oxoheptanedioate + CoA [RHEA:17325]
Step 3 of 3: succinyl-diaminopimelate desuccinylase (EC 3.5.1.18). Genes: dapE (C8D84_1094, A0A2V1ZT61)
  N-succinyl-(2S,6S)-2,6-diaminopimelate + H2O = (2S,6S)-2,6-diaminopimelate + succinate [RHEA:22608]

Sub-pathway: DL-2,6-diaminopimelate from LL-2,6-diaminopimelate
Step 1 of 1: diaminopimelate epimerase (EC 5.1.1.7). Genes: dapF (C8D84_10769, A0A2V2A2T0)
  (2S,6S)-2,6-diaminopimelate = meso-2,6-diaminopimelate [RHEA:15393]

Sub-pathway: L-lysine from DL-2,6-diaminopimelate
Step 1 of 1: diaminopimelate decarboxylase (EC 4.1.1.20). Genes: lysA (C8D84_10768, A0A2V2A2N1)
  meso-2,6-diaminopimelate + H(+) = L-lysine + CO2 [RHEA:15101]
